A KEGG organism pathway
Organism: Lutra lutra (Eurasian river otter) (Eukaryotes > Animals > Mammals > Carnivora)
Genes are placed on KEGG's reference pathway by orthology. The organism may not use every step.

Reaction sequence 1
Step 1: Dolichyl phosphate => N-Acetyl-D-glucosaminyldiphosphodolichol. UDP-N-acetyl-alpha-D-glucosamine + Dolichyl phosphate <=> UMP + N-Acetyl-D-glucosaminyldiphosphodolichol (R05969, EC 2.7.8.15). Catalysed by UDP-N-acetylglucosamine--dolichyl-phosphate N-acetylglucosaminephosphotransferase: DPAGT1 (125110278).
Step 2: N-Acetyl-D-glucosaminyldiphosphodolichol => N,N'-Chitobiosyldiphosphodolichol. UDP-N-acetyl-D-glucosamine + N-Acetyl-D-glucosaminyldiphosphodolichol <=> UDP + N,N'-Chitobiosyldiphosphodolichol (R05970, EC 2.4.1.141). Catalysed by beta-1,4-N-acetylglucosaminyltransferase: ALG13 (125091370); beta-1,4-N-acetylglucosaminyltransferase: ALG14 (125096761).
Step 3: N,N'-Chitobiosyldiphosphodolichol => (GlcNAc)2 (Man)1 (PP-Dol)1. GDP-D-mannose + N,N'-Chitobiosyldiphosphodolichol <=> GDP + G00003 (R05972, EC 2.4.1.142). Catalysed by beta-1,4-mannosyltransferase: ALG1 (125090784).
Step 4: (GlcNAc)2 (Man)1 (PP-Dol)1 => (GlcNAc)2 (Man)2 (PP-Dol)1. GDP-D-mannose + G00003 <=> GDP + G00004 (R05973, EC 2.4.1.132). Catalysed by alpha-1,3/alpha-1,6-mannosyltransferase: ALG2 (125083603).
Step 5: (GlcNAc)2 (Man)2 (PP-Dol)1 => (GlcNAc)2 (Man)3 (PP-Dol)1. GDP-D-mannose + G00004 <=> GDP + G00005 (R06238, EC 2.4.1.257). Catalysed by alpha-1,3/alpha-1,6-mannosyltransferase: ALG2.
Step 6: (GlcNAc)2 (Man)3 (PP-Dol)1 => (GlcNAc)2 (Man)4 (PP-Dol)1. G00005 + GDP-D-mannose <=> G10526 + GDP (R06127, EC 2.4.1.131). Catalysed by alpha-1,2-mannosyltransferase: ALG11 (125096380).
Step 7: (GlcNAc)2 (Man)4 (PP-Dol)1 => (GlcNAc)2 (Man)5 (PP-Dol)1. G10526 + GDP-D-mannose <=> G00006 + GDP (R06128, EC 2.4.1.131). Catalysed by alpha-1,2-mannosyltransferase: ALG11.
Step 8: (GlcNAc)2 (Man)5 (PP-Dol)1 => (GlcNAc)2 (Man)6 (PP-Dol)1. Dolichyl phosphate D-mannose + G00006 <=> Dolichyl phosphate + G10595 (R06258, EC 2.4.1.258). Catalysed by alpha-1,3-mannosyltransferase: ALG3 (125101266).
Step 9: (GlcNAc)2 (Man)6 (PP-Dol)1 => (GlcNAc)2 (Man)7 (PP-Dol)1. Dolichyl phosphate D-mannose + G10595 <=> Dolichyl phosphate + G10596 (R06259, EC 2.4.1.259). Catalysed by alpha-1,2-mannosyltransferase: ALG9 (125078470).
Step 10: (GlcNAc)2 (Man)7 (PP-Dol)1 => (GlcNAc)2 (Man)8 (PP-Dol)1. Dolichyl phosphate D-mannose + G10596 <=> Dolichyl phosphate + G10597 (R06260, EC 2.4.1.260). Catalysed by alpha-1,6-mannosyltransferase: ALG12 (125106489).
Step 11: (GlcNAc)2 (Man)8 (PP-Dol)1 => (GlcNAc)2 (Man)9 (PP-Dol)1. Dolichyl phosphate D-mannose + G10597 <=> Dolichyl phosphate + G00007 (R06261, EC 2.4.1.261). Catalysed by alpha-1,2-mannosyltransferase: ALG9.
Step 12: From the substrate of step 1: Dolichyl phosphate => Dolichyl beta-D-glucosyl phosphate. UDP-glucose + Dolichyl phosphate <=> UDP + Dolichyl beta-D-glucosyl phosphate (R01005, EC 2.4.1.117). Catalysed by dolichyl-phosphate beta-glucosyltransferase: ALG5 (125096330).
Step 13: Dolichyl beta-D-glucosyl phosphate + (GlcNAc)2 (Man)9 (PP-Dol)1 => (Glc)1 (GlcNAc)2 (Man)9 (PP-Dol)1. Dolichyl D-glucosyl phosphate + G00007 <=> Dolichyl phosphate + G10598 (R06262, EC 2.4.1.267). Catalysed by alpha-1,3-glucosyltransferase: ALG6 (125096830).
Step 14: (Glc)1 (GlcNAc)2 (Man)9 (PP-Dol)1 => (Glc)2 (GlcNAc)2 (Man)9 (PP-Dol)1. Dolichyl D-glucosyl phosphate + G10598 <=> Dolichyl phosphate + G10599 (R06263, EC 2.4.1.265). Catalysed by alpha-1,3-glucosyltransferase: ALG8 (125078366).
Step 15: (Glc)2 (GlcNAc)2 (Man)9 (PP-Dol)1 => (Glc)3 (GlcNAc)2 (Man)9 (PP-Dol)1. Dolichyl D-glucosyl phosphate + G10599 <=> Dolichyl phosphate + G00008 (R06264, EC 2.4.1.256). Catalysed by alpha-1,2-glucosyltransferase: ALG10 (125107652).

Reaction sequence 2
Step 1: (GlcNAc)3 (Man)5 (Asn)1 => (GlcNAc)3 (Man)3 (Asn)1. G00013 + 2 H2O <=> G00014 + 2 alpha-D-Mannose (R05984, EC 3.2.1.114). Catalysed by alpha-mannosidase II: MAN2A1 (125099905), MAN2A2 (125104118).
Step 2: (GlcNAc)3 (Man)3 (Asn)1 => (GlcNAc)4 (Man)3 (Asn)1. UDP-N-acetyl-D-glucosamine + G00014 <=> UDP + G00015 (R05985, EC 2.4.1.143). Catalysed by alpha-1,6-mannosyl-glycoprotein beta-1,2-N-acetylglucosaminyltransferase: MGAT2 (125103714).
Step 3: (GlcNAc)4 (Man)3 (Asn)1 => (GlcNAc)5 (Man)3 (Asn)1. UDP-N-acetyl-D-glucosamine + G00015 <=> UDP + G00019 (R05986, EC 2.4.1.144). Catalysed by beta-1,4-mannosyl-glycoprotein beta-1,4-N-acetylglucosaminyltransferase: MGAT3 (125106335).
Step 4: From the product of step 2: (GlcNAc)4 (Man)3 (Asn)1 => (GlcNAc)5 (Man)3 (Asn)1. UDP-N-acetyl-D-glucosamine + G00015 <=> UDP + G00020 (R05987, EC 2.4.1.145). Catalysed by alpha-1,3-mannosylglycoprotein beta-1,4-N-acetylglucosaminyltransferase A/B: MGAT4D (125093418), MGAT4B (125100226), MGAT4A (125108759).
Step 5: (GlcNAc)5 (Man)3 (Asn)1 => (GlcNAc)6 (Man)3 (Asn)1. UDP-N-acetyl-D-glucosamine + G00020 <=> UDP + G00021 (R05991, EC 2.4.1.155). Catalysed by alpha-1,3(6)-mannosylglycoprotein beta-1,6-N-acetyl-glucosaminyltransferase: MGAT5 (125095948); mannosyl alpha-1,6-glycoprotein beta-1,6-N-acetyl-glucosaminyltransferase, isozyme B: MGAT5B (125087923).
Step 6: (GlcNAc)6 (Man)3 (Asn)1 => (GlcNAc)7 (Man)3 (Asn)1. UDP-N-acetyl-D-glucosamine + G00021 <=> UDP + G00022 (R05992, EC 2.4.1.201). Catalysed by alpha-1,3-mannosylglycoprotein beta-1,4-N-acetylglucosaminyltransferase C: MGAT4C (125107947).
Step 7: From the product of step 2: (GlcNAc)4 (Man)3 (Asn)1 => Core fucose. GDP-L-fucose + G00015 <=> GDP + Core fucose (R05988, EC 2.4.1.68). Catalysed by glycoprotein 6-alpha-L-fucosyltransferase: FUT8 (125104213).
Step 8: Core fucose => (Gal)2 (GlcNAc)4 (LFuc)1 (Man)3 (Asn)1. 2 UDP-D-galactose + Core fucose <=> 2 UDP + G00017 (R05989, EC 2.4.1.38). Catalysed by beta-1,4-galactosyltransferase 1: B4GALT1 (125083661); beta-1,4-galactosyltransferase 2: B4GALT2 (125098178); beta-1,4-galactosyltransferase 3: B4GALT3 (125085767).
Step 9: (Gal)2 (GlcNAc)4 (LFuc)1 (Man)3 (Asn)1 => DS 3. 2 CMP-N-acetylneuraminate + G00017 <=> 2 CMP + DS 3 (R05990, EC 2.4.3.1). Catalysed by beta-galactoside alpha-2,6-sialyltransferase (sialyltransferase 1): ST6GAL1 (125101930).

Reaction sequence 3
Step 1: (Glc)3 (GlcNAc)2 (Man)9 (Asn)1 => (Glc)2 (GlcNAc)2 (Man)9 (Asn)1. H2O + G00009 <=> beta-D-Glucose + G00171 (R05979, EC 3.2.1.106). Catalysed by mannosyl-oligosaccharide glucosidase: MOGS (125109013).
Step 2: (Glc)2 (GlcNAc)2 (Man)9 (Asn)1 => (Glc)1 (GlcNAc)2 (Man)9 (Asn)1. H2O + G00171 <=> D-Glucose + G00010 (R05980, EC 3.2.1.207). Catalysed by mannosyl-oligosaccharide alpha-1,3-glucosidase: GANAB (125078485).
Step 3: (Glc)1 (GlcNAc)2 (Man)9 (Asn)1 => (GlcNAc)2 (Man)9 (Asn)1. H2O + G00010 <=> D-Glucose + G00011 (R05981, EC 3.2.1.207). Catalysed by mannosyl-oligosaccharide alpha-1,3-glucosidase: GANAB.
Step 4: (GlcNAc)2 (Man)9 (Asn)1 => (GlcNAc)2 (Man)8 (Asn)1. H2O + G00011 <=> D-Mannose + G10694 (R06722, EC 3.2.1.209). Catalysed by endoplasmic reticulum Man9GlcNAc2 1,2-alpha-mannosidase: 125083756, MAN1B1 (125083757).
Step 5: (GlcNAc)2 (Man)8 (Asn)1 => (GlcNAc)2 (Man)5 (Asn)1. G10694 + 3 H2O <=> G00012 + 3 D-Mannose (R12479, EC 3.2.1.113). Catalysed by mannosyl-oligosaccharide alpha-1,2-mannosidase: MAN1A2 (125097133), MAN1C1 (125098214), MAN1A1 (125102125).

Further reactions
(Glc)3 (GlcNAc)2 (Man)9 (PP-Dol)1 + Protein asparagine => Dolichyl diphosphate + (Glc)3 (GlcNAc)2 (Man)9 (Asn)1. Protein asparagine + G00008 <=> Dolichyl diphosphate + G00009 (R05976, EC 2.4.99.18). Catalysed by dolichyl-diphosphooligosaccharide---protein glycosyltransferase: STT3B (125105466), STT3A (125110263); dolichyl-diphosphooligosaccharide---protein glycosyltransferase subunit 1 (ribophorin I): RPN1 (125107815); dolichyl-diphosphooligosaccharide---protein glycosyltransferase subunit 2 (ribophorin II): RPN2 (125108501); dolichyl-diphosphooligosaccharide---protein glycosyltransferase subunit DAD1/OST2: DAD1 (125104037); dolichyl-diphosphooligosaccharide---protein glycosyltransferase subunit DDOST/WBP1: DDOST (125097150); dolichyl-diphosphooligosaccharide---protein glycosyltransferase subunit MAGT1/TUSC3: MAGT1 (125091809), TUSC3 (125091879); oligosaccharyltransferase complex subunit OSTC: OSTC (125093269), 125100938; transmembrane protein 258: TMEM258 (125078521), 125084353, 125096466, 125097289, 125098314, 125105199; dolichyl-diphosphooligosaccharide--protein glycosyltransferase subunit KCP2: 125079406, KRTCAP2 (125085731).
Dolichol => Dolichyl phosphate. CTP + Dolichol <=> CDP + Dolichyl phosphate (R01018, EC 2.7.1.108). Catalysed by dolichol kinase: DOLK (125083166).
GDP-mannose + Dolichyl phosphate => Dolichyl phosphate D-mannose. GDP-mannose + Dolichyl phosphate <=> GDP + Dolichyl phosphate D-mannose (R01009, EC 2.4.1.83). Catalysed by dolichol-phosphate mannosyltransferase: DPM1 (125109604); dolichol phosphate-mannose biosynthesis regulatory protein: DPM2 (125083941); dolichol-phosphate mannosyltransferase subunit 3: DPM3 (125085733).
(GlcNAc)2 (Man)5 (Asn)1 => (GlcNAc)3 (Man)5 (Asn)1. UDP-N-acetyl-D-glucosamine + G00012 <=> UDP + G00013 (R05983, EC 2.4.1.101). Catalysed by alpha-1,3-mannosyl-glycoprotein beta-1,2-N-acetylglucosaminyltransferase: MGAT1 (125100560).
Dolichyl diphosphate => Dolichyl phosphate. Dolichyl diphosphate + H2O <=> Dolichyl phosphate + Orthophosphate (R01004, EC 3.6.1.43). Catalysed by dolichyldiphosphatase: DOLPP1 (125083848).
Polyprenol => Dolichol. Dolichol + NADP+ <=> Polyprenol + NADPH + H+ (R12299, EC 1.3.1.94). Catalysed by 3-oxo-5-alpha-steroid 4-dehydrogenase 3 / polyprenol reductase: SRD5A3 (125093733).
Polyprenol => ditrans,polycis-Polyprenal. Polyprenol + NAD+ <=> ditrans,polycis-Polyprenal + NADH + H+ (R13402, EC 1.1.1.441). Catalysed by polyprenol dehydrogenase [NAD(P)H]: DHRSX (125092428).
ditrans,polycis-Polyprenal => Dolichal. Dolichal + NADP+ <=> ditrans,polycis-Polyprenal + NADPH + H+ (R13444, EC 1.3.1.94). Catalysed by 3-oxo-5-alpha-steroid 4-dehydrogenase 3 / polyprenol reductase: SRD5A3.
Dolichal => Dolichol. Dolichol + NADP+ <=> Dolichal + NADPH + H+ (R13403, EC 1.1.1.441). Catalysed by polyprenol dehydrogenase [NAD(P)H]: DHRSX.

Interactions and regulation (reference wiring, genes placed by orthology)
MAN1B1/125083756 [MAN1B] is linked to MAN1A2/MAN1C1/MAN1A1 (relation type not given).
MAN1A2/MAN1C1/MAN1A1 is linked to MGAT1 (relation type not given).

Other genes on the map
ST6GAL2 (125109621): beta-galactoside alpha-2,6-sialyltransferase 2-like [K00779; EC 2.4.3.1]

The pathway described above: N-Glycan biosynthesis - Lutra lutra (Eurasian river otter)
KEGG pathway llv00510
Class: Metabolism > Glycan biosynthesis and metabolism

Modules complete in this genome
N-glycan precursor biosynthesis (M00055)
N-glycosylation by oligosaccharyltransferase (M00072)
N-glycan precursor trimming (M00073)
N-glycan biosynthesis, complex type (M00075)
